# Peptidoglycan biosynthesis - Hydrogenobacter thermophilus
KEGG pathway hte00550
Organism: Hydrogenobacter thermophilus (Prokaryotes > Bacteria > Aquificota > Hydrogenobacter)
The steps and any description are KEGG's general ones. This genome's genes are matched to them by orthology.
Class: Metabolism > Glycan biosynthesis and metabolism

## Reactions
UDP-N-acetyl-alpha-D-glucosamine => UDP-N-acetyl-3-(1-carboxyvinyl)-D-glucosamine. Phosphoenolpyruvate + UDP-N-acetyl-alpha-D-glucosamine <=> UDP-N-acetyl-3-(1-carboxyvinyl)-D-glucosamine + Orthophosphate (R00660, EC 2.5.1.7). Catalysed by UDP-N-acetylglucosamine 1-carboxyvinyltransferase: Hydth_0329.
UDP-N-acetyl-3-(1-carboxyvinyl)-D-glucosamine => UDP-N-acetylmuramate. UDP-N-acetylmuramate + NAD+ <=> UDP-N-acetyl-3-(1-carboxyvinyl)-D-glucosamine + NADH + H+ (R03191, EC 1.3.1.98). Catalysed by UDP-N-acetylmuramate dehydrogenase: Hydth_1781.
UDP-N-acetylmuramate => UDP-N-acetylmuramoyl-L-alanine. ATP + UDP-N-acetylmuramate + L-Alanine <=> ADP + Orthophosphate + UDP-N-acetylmuramoyl-L-alanine (R03193, EC 6.3.2.8). Catalysed by UDP-N-acetylmuramate--alanine ligase: Hydth_1284.
UDP-N-acetylmuramoyl-L-alanine => UDP-N-acetylmuramoyl-L-alanyl-D-glutamate. ATP + UDP-N-acetylmuramoyl-L-alanine + D-Glutamate <=> ADP + Orthophosphate + UDP-N-acetylmuramoyl-L-alanyl-D-glutamate (R02783, EC 6.3.2.9). Catalysed by UDP-N-acetylmuramoylalanine--D-glutamate ligase: Hydth_0075.
UDP-N-acetylmuramoyl-L-alanyl-gamma-D-glutamyl-L-lysine + D-Alanyl-D-alanine => UDPMurNAc(oyl-L-Ala-D-gamma-Glu-L-Lys-D-Ala-D-Ala). ATP + UDP-N-acetylmuramoyl-L-alanyl-gamma-D-glutamyl-L-lysine + D-Alanyl-D-alanine <=> ADP + Orthophosphate + UDPMurNAc(oyl-L-Ala-D-gamma-Glu-L-Lys-D-Ala-D-Ala) (R04573, EC 6.3.2.10). Catalysed by UDP-N-acetylmuramoyl-tripeptide--D-alanyl-D-alanine ligase: Hydth_1713.
UDPMurNAc(oyl-L-Ala-D-gamma-Glu-L-Lys-D-Ala-D-Ala) + di-trans,poly-cis-Undecaprenyl phosphate => MurAc(oyl-L-Ala-D-gamma-Glu-L-Lys-D-Ala-D-Ala)-diphospho-undecaprenol. UDPMurNAc(oyl-L-Ala-D-gamma-Glu-L-Lys-D-Ala-D-Ala) + di-trans,poly-cis-Undecaprenyl phosphate <=> UMP + MurAc(oyl-L-Ala-D-gamma-Glu-L-Lys-D-Ala-D-Ala)-diphospho-undecaprenol (R05629, EC 2.7.8.13). Catalysed by phospho-N-acetylmuramoyl-pentapeptide-transferase: Hydth_0207.
MurAc(oyl-L-Ala-D-gamma-Glu-L-Lys-D-Ala-D-Ala)-diphospho-undecaprenol => Undecaprenyl-diphospho-N-acetylmuramoyl-(N-acetylglucosamine)-L-alanyl-gamma-D-glutamyl-L-lysyl-D-alanyl-D-alanine. MurAc(oyl-L-Ala-D-gamma-Glu-L-Lys-D-Ala-D-Ala)-diphospho-undecaprenol + UDP-N-acetyl-alpha-D-glucosamine <=> Undecaprenyl-diphospho-N-acetylmuramoyl-(N-acetylglucosamine)-L-alanyl-gamma-D-glutamyl-L-lysyl-D-alanyl-D-alanine + UDP (R05662, EC 2.4.1.227). Catalysed by UDP-N-acetylglucosamine--N-acetylmuramyl-(pentapeptide) pyrophosphoryl-undecaprenol N-acetylglucosamine transferase: Hydth_0598.
UDP-N-acetylmuramoyl-L-alanyl-D-glutamate => UDP-N-acetylmuramoyl-L-alanyl-gamma-D-glutamyl-meso-2,6-diaminopimelate. ATP + UDP-N-acetylmuramoyl-L-alanyl-D-glutamate + meso-2,6-Diaminoheptanedioate <=> ADP + Orthophosphate + UDP-N-acetylmuramoyl-L-alanyl-gamma-D-glutamyl-meso-2,6-diaminopimelate (R02788, EC 6.3.2.13). Catalysed by UDP-N-acetylmuramoyl-L-alanyl-D-glutamate--2,6-diaminopimelate ligase: Hydth_1190.
UDP-N-acetylmuramoyl-L-alanyl-gamma-D-glutamyl-meso-2,6-diaminopimelate + D-Alanyl-D-alanine => UDP-N-acetylmuramoyl-L-alanyl-D-glutamyl-6-carboxy-L-lysyl-D-alanyl-D-alanine. ATP + UDP-N-acetylmuramoyl-L-alanyl-gamma-D-glutamyl-meso-2,6-diaminopimelate + D-Alanyl-D-alanine <=> ADP + Orthophosphate + UDP-N-acetylmuramoyl-L-alanyl-D-glutamyl-6-carboxy-L-lysyl-D-alanyl-D-alanine (R04617, EC 6.3.2.10). Catalysed by UDP-N-acetylmuramoyl-tripeptide--D-alanyl-D-alanine ligase: Hydth_1713.
UDP-N-acetylmuramoyl-L-alanyl-D-glutamyl-6-carboxy-L-lysyl-D-alanyl-D-alanine + di-trans,poly-cis-Undecaprenyl phosphate => Undecaprenyl-diphospho-N-acetylmuramoyl-L-alanyl-D-glutamyl-meso-2,6-diaminopimeloyl-D-alanyl-D-alanine. UDP-N-acetylmuramoyl-L-alanyl-D-glutamyl-6-carboxy-L-lysyl-D-alanyl-D-alanine + di-trans,poly-cis-Undecaprenyl phosphate <=> UMP + Undecaprenyl-diphospho-N-acetylmuramoyl-L-alanyl-D-glutamyl-meso-2,6-diaminopimeloyl-D-alanyl-D-alanine (R05630, EC 2.7.8.13). Catalysed by phospho-N-acetylmuramoyl-pentapeptide-transferase: Hydth_0207.
Undecaprenyl-diphospho-N-acetylmuramoyl-L-alanyl-D-glutamyl-meso-2,6-diaminopimeloyl-D-alanyl-D-alanine => Undecaprenyl-diphospho-N-acetylmuramoyl-(N-acetylglucosamine)-L-alanyl-D-glutamyl-meso-2,6-diaminopimeloyl-D-alanyl-D-alanine. Undecaprenyl-diphospho-N-acetylmuramoyl-L-alanyl-D-glutamyl-meso-2,6-diaminopimeloyl-D-alanyl-D-alanine + UDP-N-acetyl-alpha-D-glucosamine <=> Undecaprenyl-diphospho-N-acetylmuramoyl-(N-acetylglucosamine)-L-alanyl-D-glutamyl-meso-2,6-diaminopimeloyl-D-alanyl-D-alanine + UDP (R05032, EC 2.4.1.227). Catalysed by UDP-N-acetylglucosamine--N-acetylmuramyl-(pentapeptide) pyrophosphoryl-undecaprenol N-acetylglucosamine transferase: Hydth_0598.
UDP-N-acetyl-3-(1-carboxyvinyl)-D-glucosamine => UDP-N-acetylmuramate. UDP-N-acetylmuramate + NADP+ <=> UDP-N-acetyl-3-(1-carboxyvinyl)-D-glucosamine + NADPH + H+ (R03192, EC 1.3.1.98). Catalysed by UDP-N-acetylmuramate dehydrogenase: Hydth_1781.
D-Alanine <=> D-Alanyl-D-alanine. ATP + 2 D-Alanine <=> ADP + Orthophosphate + D-Alanyl-D-alanine (R01150, EC 6.3.2.4). Catalysed by D-alanine-D-alanine ligase: Hydth_1782.
trans,trans-Farnesyl diphosphate => di-trans,poly-cis-Undecaprenyl diphosphate. trans,trans-Farnesyl diphosphate + 8 Isopentenyl diphosphate <=> di-trans,poly-cis-Undecaprenyl diphosphate + 8 Diphosphate (R06447, EC 2.5.1.31). Catalysed by undecaprenyl diphosphate synthase: Hydth_1778.
di-trans,poly-cis-Undecaprenyl diphosphate => di-trans,poly-cis-Undecaprenyl phosphate. di-trans,poly-cis-Undecaprenyl diphosphate + H2O <=> di-trans,poly-cis-Undecaprenyl phosphate + Orthophosphate (R05627, EC 3.6.1.27). Catalysed by undecaprenyl-diphosphatase: Hydth_0063.

## Other genes on the map
Hydth_0113: penicillin-binding protein, 1A family [K05366; EC 2.4.99.28, 3.4.16.4]
Hydth_0135: penicillin-binding protein 2 [K05515; EC 3.4.16.4]
Hydth_1247: Peptidoglycan glycosyltransferase [K03587; EC 3.4.16.4]
